Nucleotide excision repair
Bos taurus pathway, WikiPathways WP4753
This pathway was inferred from Homo sapiens pathway WP4753.gpml (WP4753_r136568) with a 97.0% conversion rate.
Classified as: nucleotide excision repair pathway; DNA repair pathway

Nucleotide excision repair is a DNA repair mechanism that repairs DNA damaged by UV radiation. 
This type of damage produces bulky distortions in the shape of DNA double helix due to the addition of DNA adducts, mostly thymine dimers and 6,4-photoproducts.

Recognition of distortions leads to the removal of a short single-stranded DNA segment that includes the lesion, creating a single-strand gap in the DNA, which is subsequently filled in by DNA polymerase, which uses the undamaged strand as a template. NER can be divided into two subpathways (Global genomic NER and Transcription coupled NER) that differ only in their recognition of helix-distorting DNA damage. Nucleotide excision repair has more complexity in eukaryotes. 

Nucleotide excision repair (NER) is a particularly important DNA repair mechanism as evidenced by the severe human diseases that result from in-born genetic mutations of NER proteins including Xeroderma pigmentosum and Cockayne's syndrome.

This pathway was adapted from KEGG, REPAIRtoire and Wikipedia. The pathway layout is based on KEGG.

How the pathway is wired (the order is not curated; it follows the arrows of the diagram):
1. 5'; 5'; 3'; 3'; Pol II -> 5'; 5'; 3'; 3' (catalysed by Cul4-CSA complex (ERCC6:RBX1:CUL4A:CUL4B:ERCC8:DDB1 complex))
2. 5'; 5'; 3'; 3' -> 5'; 5'; 3'; 3' (catalysed by BIVM:XPA:RPA1:RPA2:RPA3 complex, Transcription factor II H (GTF2H5:GTF2H4:CDK7:MNAT1:CCNH:ERCC2:ERCC3:GTF2H1:GTF2H2:GTF2H3 complex))
3. 5'; 5'; 3'; 3' -> 5'; 5'; 3'; 3' (catalysed by ERCC1:ERCC4 complex)
4. 5'; 5'; 3'; 3' -> 5'; 5'; 3' + 3' (catalysed by POLE:POLE2:POLE3:POLE4 complex, POLD1:POLD2:POLD3:POLD4 complex; promoted by PCNA:RFC1:RFC2:RFC3:RFC4:RFC5 complex)
5. 5'; 5'; 3' -> 5'; 5'; 3'; 3' (catalysed by LIG1)
6. 5'; 5'; 3'; 3' -> 5'; 5'; 3'; 3' (catalysed by Cul4-DDB complex (RBX1:CUL4A:CUL4B:DDB2:DDB1 complex), XPC complex (XPC:RAD23A:RAD23B:CETN2 complex))

Members (43): ERCC6, GTF2H5, GTF2H4, POLD1, RBX1, CUL4A, CUL4B, ERCC8, DDB1, BIVM, XPA, RPA1, CDK7, MNAT1, CCNH, ERCC2, ERCC3, GTF2H1, GTF2H2, GTF2H3, ERCC1, ERCC4, POLD2, POLD3, POLD4, POLE, POLE2, POLE3, POLE4, PCNA, RFC1, RFC2, RFC3, RFC4, RFC5, LIG1, DDB2, XPC, RAD23A, RAD23B, CETN2, RPA2, RPA3

Diagram labels: Global genome repair; Transcription-coupled repair; Stalled polymerase; Damage recognition; DNA unwinding; Incision; Excision and DNA synthesis; Ligation
References:
- KEGG https://www.genome.jp/dbget-bin/www_bget?pathway+hsa03420. KEGG Pathway hsa03420
- Nucleotide excision repair REPAIRtoire. URL https://repairtoire.genesilico.pl/Pathway/2/